A KEGG organism pathway
Organism: Moraxella bovoculi (Prokaryotes > Bacteria > other Gammaproteobacteria > Moraxella)
Genes are placed on KEGG's reference pathway by orthology. The organism may not use every step.

## Reaction sequence 1
(1) L-Glutamate => N-Acetyl-L-glutamate. Acetyl-CoA + L-Glutamate <=> CoA + N-Acetyl-L-glutamate (R00259, EC 2.3.1.1). Catalysed by glutamate N-acetyltransferase / amino-acid N-acetyltransferase: argJ (AAX09_04845); amino-acid N-acetyltransferase: AAX09_09195.
(2) N-Acetyl-L-glutamate => N-Acetyl-L-glutamate 5-phosphate. ATP + N-Acetyl-L-glutamate <=> ADP + N-Acetyl-L-glutamate 5-phosphate (R02649, EC 2.7.2.8). Catalysed by acetylglutamate kinase: AAX09_03045.
(3) N-Acetyl-L-glutamate 5-phosphate => N-Acetyl-L-glutamate 5-semialdehyde. N-Acetyl-L-glutamate 5-semialdehyde + Orthophosphate + NADP+ <=> N-Acetyl-L-glutamate 5-phosphate + NADPH + H+ (R03443, EC 1.2.1.38). Catalysed by N-acetyl-gamma-glutamyl-phosphate reductase: AAX09_05385.
(4) N-Acetyl-L-glutamate 5-semialdehyde => N-Acetylornithine. N-Acetylornithine + 2-Oxoglutarate <=> N-Acetyl-L-glutamate 5-semialdehyde + L-Glutamate (R02283, EC 2.6.1.11). Catalysed by acetylornithine/N-succinyldiaminopimelate aminotransferase: AAX09_04910.
(5) N-Acetylornithine <=> L-Ornithine. N-Acetylornithine + L-Glutamate <=> L-Ornithine + N-Acetyl-L-glutamate (R02282, EC 2.3.1.35). Catalysed by glutamate N-acetyltransferase / amino-acid N-acetyltransferase: argJ.

## Reaction sequence 2
(1) Carbamoyl phosphate + L-Ornithine => L-Citrulline. Carbamoyl phosphate + L-Ornithine <=> Orthophosphate + L-Citrulline (R01398, EC 2.1.3.3). Catalysed by ornithine carbamoyltransferase: AAX09_05065.
(2) L-Citrulline + L-Aspartate => N-(L-Arginino)succinate. ATP + L-Citrulline + L-Aspartate <=> AMP + Diphosphate + N-(L-Arginino)succinate (R01954, EC 6.3.4.5). Catalysed by argininosuccinate synthase: AAX09_02695.
(3) N-(L-Arginino)succinate => L-Arginine + Fumarate. N-(L-Arginino)succinate <=> Fumarate + L-Arginine (R01086, EC 4.3.2.1). Catalysed by argininosuccinate lyase: AAX09_09795.

## Reaction sequence 3 (genes listed for only part of it)
(1) Ammonia => L-Glutamine. ATP + L-Glutamate + Ammonia <=> ADP + Orthophosphate + L-Glutamine (R00253, EC 6.3.1.2). Catalysed by glutamine synthetase: glnA (AAX09_03960).
(2) L-Glutamine => Carbamoyl phosphate. 2 ATP + L-Glutamine + HCO3- + H2O <=> 2 ADP + Orthophosphate + L-Glutamate + Carbamoyl phosphate (R00575, EC 6.3.5.5). Catalysed by carbamoyl-phosphate synthase large subunit: carB (AAX09_06280); carbamoyl-phosphate synthase small subunit: AAX09_06285.
(3) Carbamoyl phosphate => L-Citrulline. Reaction R01398 (AAX09_05065), as in step 1 of reaction sequence 2.
(4) L-Citrulline => N-(L-Arginino)succinate. Reaction R01954 (AAX09_02695), as in step 2 of reaction sequence 2.
(5) N-(L-Arginino)succinate => L-Arginine. Reaction R01086 (AAX09_09795), as in step 3 of reaction sequence 2.
(6) L-Arginine => CO2 + Ammonia. Reaction R13308. No gene is listed for this step.

## Further reactions
  L-Glutamate <=> Ammonia. L-Glutamate + NADP+ + H2O <=> 2-Oxoglutarate + Ammonia + NADPH + H+ (R00248, EC 1.4.1.4). Catalysed by glutamate dehydrogenase (NADP+): AAX09_07145.
  L-Glutamine => Ammonia. L-Glutamine + H2O <=> L-Glutamate + Ammonia (R00256, EC 6.3.5.5). Catalysed by carbamoyl-phosphate synthase large subunit: carB; carbamoyl-phosphate synthase small subunit: AAX09_06285.
  2-Oxoglutarate => L-Glutamate. L-Alanine + 2-Oxoglutarate <=> Pyruvate + L-Glutamate (R00258, EC 2.6.1.2). Catalysed by alanine-synthesizing transaminase: AAX09_05510.

Name of this pathway: Arginine biosynthesis - Moraxella bovoculi
KEGG pathway mbl00220
Class: Metabolism > Amino acid metabolism

## Modules complete in this genome
  Ornithine biosynthesis, glutamate => ornithine (M00028)
  Arginine biosynthesis, ornithine => arginine (M00844)
